# DNA damage response > base excision repair (BER) > DNA phosphatase (ZDP)

Organism: Chenopodium quinoa
Source: MapMan bin assignment (PLAZA 5.0)

Genes assigned to this bin (3):
- AUR62042780
- AUR62042782
- LOC110737792 (polynucleotide 3'-phosphatase ZDP-like)

Identifier: 14.5.6
Parent bin: DNA damage response > base excision repair (BER)
